A KEGG organism pathway
Organism: Gimesia benthica (Prokaryotes > Bacteria > Planctomycetota > Gimesia)
Derived from the reference map by orthology, which does not show that the pathway is active here.

Reaction sequence 1:
Step 1: GTP => Formamidopyrimidine nucleoside triphosphate. GTP + H2O <=> Formamidopyrimidine nucleoside triphosphate (R00428, EC 3.5.4.16). Catalysed by GTP cyclohydrolase IB: F1728_22670.
Step 2: Formamidopyrimidine nucleoside triphosphate => 2,5-Diaminopyrimidine nucleoside triphosphate. Formamidopyrimidine nucleoside triphosphate + H2O <=> 2,5-Diaminopyrimidine nucleoside triphosphate + Formate (R05046, EC 3.5.4.16). Catalysed by GTP cyclohydrolase IB: F1728_22670.
Step 3: 2,5-Diaminopyrimidine nucleoside triphosphate <=> 2,5-Diamino-6-(5'-triphosphoryl-3',4'-trihydroxy-2'-oxopentyl)-amino-4-oxopyrimidine (R05048, EC 3.5.4.16). Catalysed by GTP cyclohydrolase IB: F1728_22670.
Step 4: 2,5-Diamino-6-(5'-triphosphoryl-3',4'-trihydroxy-2'-oxopentyl)-amino-4-oxopyrimidine => 7,8-Dihydroneopterin 3'-triphosphate. 7,8-Dihydroneopterin 3'-triphosphate + H2O <=> 2,5-Diamino-6-(5'-triphosphoryl-3',4'-trihydroxy-2'-oxopentyl)-amino-4-oxopyrimidine (R04639, EC 3.5.4.16). Catalysed by GTP cyclohydrolase IB: F1728_22670.
Step 5: 7,8-Dihydroneopterin 3'-triphosphate => 6-Carboxy-5,6,7,8-tetrahydropterin. 7,8-Dihydroneopterin 3'-triphosphate + H2O <=> 6-Carboxy-5,6,7,8-tetrahydropterin + Acetaldehyde + Triphosphate (R09959, EC 4.1.2.50). Catalysed by 6-pyruvoyltetrahydropterin/6-carboxytetrahydropterin synthase: F1728_14210, F1728_08995.
Step 6: 6-Carboxy-5,6,7,8-tetrahydropterin => 7-Carboxy-7-carbaguanine. 6-Carboxy-5,6,7,8-tetrahydropterin <=> 7-Carboxy-7-carbaguanine + Ammonia (R10002, EC 4.3.99.3). Catalysed by 7-carboxy-7-deazaguanine synthase: F1728_10820.
Step 7: 7-Carboxy-7-carbaguanine => 7-Cyano-7-carbaguanine. 2 ATP + Ammonia + 7-Carboxy-7-carbaguanine <=> 2 AMP + 2 Diphosphate + 7-Cyano-7-carbaguanine (R09978, EC 6.3.4.20). Catalysed by 7-cyano-7-deazaguanine synthase: queC (F1728_28265).
Step 8: 7-Cyano-7-carbaguanine => 7-Aminomethyl-7-carbaguanine. 7-Aminomethyl-7-carbaguanine + 2 NADP+ <=> 7-Cyano-7-carbaguanine + 2 NADPH + 2 H+ (R07605, EC 1.7.1.13). Catalysed by 7-cyano-7-deazaguanine reductase: queF (F1728_00445).

Reaction sequence 2:
Step 1: GTP => (8S)-3',8-Cyclo-7,8-dihydroguanosine 5'-triphosphate. GTP + S-Adenosyl-L-methionine + Reduced acceptor <=> (8S)-3',8-Cyclo-7,8-dihydroguanosine 5'-triphosphate + 5'-Deoxyadenosine + L-Methionine + Acceptor (R09394, EC 4.1.99.22). Catalysed by GTP 3',8-cyclase: moaA (F1728_17705).
Step 2: (8S)-3',8-Cyclo-7,8-dihydroguanosine 5'-triphosphate => Precursor Z. (8S)-3',8-Cyclo-7,8-dihydroguanosine 5'-triphosphate + H2O <=> Precursor Z + Diphosphate (R11372, EC 4.6.1.17). Catalysed by cyclic pyranopterin monophosphate synthase: moaC (F1728_10355).
Step 3: Precursor Z => Molybdopterin. Precursor Z + 2 Thiocarboxy-[sulfur-carrier protein] <=> Molybdopterin + 2 Sulfur-carrier protein (R09395, EC 2.8.1.12). Catalysed by molybdopterin synthase catalytic subunit: F1728_17700.
Step 4: Molybdopterin => Adenylated molybdopterin. ATP + Molybdopterin <=> Diphosphate + Adenylated molybdopterin (R09726, EC 2.7.7.75). Catalysed by molybdopterin adenylyltransferase: F1728_26835.
Step 5: Adenylated molybdopterin => Molybdoenzyme molybdenum cofactor. Adenylated molybdopterin + Molybdate <=> Molybdoenzyme molybdenum cofactor + AMP + H2O (R09735, EC 2.10.1.1). Catalysed by molybdopterin molybdotransferase: F1728_14715.

Reaction sequence 3 (genes listed for only part of it):
Step 1: GTP => Formamidopyrimidine nucleoside triphosphate. Reaction R00428 (F1728_22670), as in step 1 of reaction sequence 1.
Step 2: Formamidopyrimidine nucleoside triphosphate => 2,5-Diaminopyrimidine nucleoside triphosphate. Reaction R05046 (F1728_22670), as in step 2 of reaction sequence 1.
Step 3: 2,5-Diaminopyrimidine nucleoside triphosphate => 2,5-Diamino-6-(5'-triphosphoryl-3',4'-trihydroxy-2'-oxopentyl)-amino-4-oxopyrimidine. Reaction R05048 (F1728_22670), as in step 3 of reaction sequence 1.
Step 4: 2,5-Diamino-6-(5'-triphosphoryl-3',4'-trihydroxy-2'-oxopentyl)-amino-4-oxopyrimidine => 7,8-Dihydroneopterin 3'-triphosphate. Reaction R04639 (F1728_22670), as in step 4 of reaction sequence 1.
Step 5: 7,8-Dihydroneopterin 3'-triphosphate => Dihydroneopterin phosphate. Reaction R04638. No gene is listed for this step.
Step 6: Dihydroneopterin phosphate => 7,8-Dihydroneopterin. Reaction R04621. No gene is listed for this step.
- Alternative to steps 5-6: 7,8-Dihydroneopterin 3'-triphosphate => 7,8-Dihydroneopterin. 7,8-Dihydroneopterin 3'-triphosphate + 3 H2O <=> 7,8-Dihydroneopterin + 3 Orthophosphate (R04620, EC 3.1.3.1). Catalysed by alkaline phosphatase D: F1728_16020, F1728_23095, F1728_18550.
Step 7: 7,8-Dihydroneopterin => 6-(Hydroxymethyl)-7,8-dihydropterin. Reaction R03504. No gene is listed for this step.
Step 8: 6-(Hydroxymethyl)-7,8-dihydropterin => 6-Hydroxymethyl-7,8-dihydropterin diphosphate. ATP + 6-(Hydroxymethyl)-7,8-dihydropterin <=> AMP + 6-Hydroxymethyl-7,8-dihydropterin diphosphate (R03503, EC 2.7.6.3). Catalysed by 2-amino-4-hydroxy-6-hydroxymethyldihydropteridine diphosphokinase: folK (F1728_23445), folK (F1728_00625).
Step 9: From the product of step 7: 6-(Hydroxymethyl)-7,8-dihydropterin => Dihydropteroate. 6-(Hydroxymethyl)-7,8-dihydropterin + 4-Aminobenzoate <=> Dihydropteroate + H2O (R03066, EC 2.5.1.15). Catalysed by dihydropteroate synthase: folP (F1728_20435).
Step 10: From the product of step 8: 6-Hydroxymethyl-7,8-dihydropterin diphosphate => Dihydropteroate. 6-Hydroxymethyl-7,8-dihydropterin diphosphate + 4-Aminobenzoate <=> Diphosphate + Dihydropteroate (R03067, EC 2.5.1.15). Catalysed by dihydropteroate synthase: folP.
Step 11: Dihydropteroate => Dihydrofolate. ATP + Dihydropteroate + L-Glutamate <=> ADP + Orthophosphate + Dihydrofolate (R02237, EC 6.3.2.12, 6.3.2.17). Catalysed by dihydrofolate synthase / folylpolyglutamate synthase: F1728_01090.
Step 12: Dihydrofolate <=> Tetrahydrofolate. Reaction R00936 or R00939. No gene is listed for this step.

Further reactions:
- GTP => 2,5-Diamino-6-(5-phospho-D-ribosylamino)pyrimidin-4(3H)-one. GTP + 4 H2O <=> Formate + 2,5-Diamino-6-(5-phospho-D-ribosylamino)pyrimidin-4(3H)-one + 2 Orthophosphate (R00425, EC 3.5.4.25). Catalysed by 3,4-dihydroxy 2-butanone 4-phosphate synthase / GTP cyclohydrolase II: ribA (F1728_08840).
- 7,8-Dihydroneopterin 3'-triphosphate => 6-Pyruvoyltetrahydropterin. 7,8-Dihydroneopterin 3'-triphosphate <=> 6-Pyruvoyltetrahydropterin + Triphosphate (R04286, EC 4.2.3.12). Catalysed by 6-pyruvoyltetrahydropterin/6-carboxytetrahydropterin synthase: F1728_14210, F1728_08995.
- 7,8-Dihydroneopterin 3'-triphosphate <=> 7,8-Dihydromonapterin 3'-triphosphate (R11082, EC 5.1.99.7). Catalysed by D-erythro-7,8-dihydroneopterin triphosphate epimerase: folB (F1728_00630).
- Tetrahydrofolate <=> THF-L-glutamate. ATP + Tetrahydrofolate + L-Glutamate <=> ADP + Orthophosphate + THF-L-glutamate (R00942, EC 6.3.2.17). Catalysed by dihydrofolate synthase / folylpolyglutamate synthase: F1728_01090.
- 4a-Hydroxytetrahydrobiopterin => Dihydrobiopterin. 4a-Hydroxytetrahydrobiopterin <=> Dihydrobiopterin + H2O (R04734, EC 4.2.1.96). Catalysed by 4a-hydroxytetrahydrobiopterin dehydratase: F1728_02725.
- Molybdoenzyme molybdenum cofactor => Guanylyl molybdenum cofactor. Molybdoenzyme molybdenum cofactor + GTP <=> Guanylyl molybdenum cofactor + Diphosphate (R11581, EC 2.7.7.77). Catalysed by molybdenum cofactor guanylyltransferase: F1728_26060.
- Molybdoenzyme molybdenum cofactor => Cytidylyl molybdenum cofactor. Molybdoenzyme molybdenum cofactor + CTP <=> Cytidylyl molybdenum cofactor + Diphosphate (R11582, EC 2.7.7.76). Catalysed by molybdenum cofactor cytidylyltransferase: F1728_26375.
- Chorismate => 4-Amino-4-deoxychorismate. Chorismate + L-Glutamine <=> 4-Amino-4-deoxychorismate + L-Glutamate (R01716, EC 2.6.1.85). Catalysed by para-aminobenzoate synthetase component II: F1728_02740.
- 5-Phospho-alpha-D-ribose 1-diphosphate + 4-Hydroxybenzoate => 4-(beta-D-Ribofuranosyl)phenol 5'-phosphate. 5-Phospho-alpha-D-ribose 1-diphosphate + 4-Hydroxybenzoate <=> 4-(beta-D-Ribofuranosyl)phenol 5'-phosphate + CO2 + Diphosphate (R11102, EC 2.4.2.54). Catalysed by beta-ribofuranosylaminobenzene 5'-phosphate synthase: F1728_09245.
- THF-polyglutamate <=> THF-polyglutamate. ATP + THF-polyglutamate(n) + L-Glutamate <=> ADP + Orthophosphate + THF-polyglutamate(n+1) (R04241, EC 6.3.2.17). Catalysed by dihydrofolate synthase / folylpolyglutamate synthase: F1728_01090.

This pathway is Folate biosynthesis - Gimesia benthica.
KEGG pathway gim00790
Class: Metabolism > Metabolism of cofactors and vitamins

Modules complete in this genome:
- Molybdenum cofactor biosynthesis, GTP => molybdenum cofactor (M00880)
- PreQ1 biosynthesis, GTP => 7-Aminomethyl-7-deazaguanine (M00988)
